L-homocysteine biosynthesis in Goekera deserti

Class: Amino-acid biosynthesis. Proteins placed by automatic annotation (unreviewed entries).

Sub-pathway: L-homocysteine from S-adenosyl-L-homocysteine
Step 1 of 1: adenosylhomocysteinase (EC 3.13.2.1). Genes: ahcY (G1H19_00855, A0A7K3WAL6)
  S-adenosyl-L-homocysteine + H2O = L-homocysteine + adenosine [RHEA:21708]
